L-proline biosynthesis in Pseudoalteromonas ruthenica

Class: Amino-acid biosynthesis. Proteins placed by automatic annotation (unreviewed entries).

Sub-pathway: L-glutamate 5-semialdehyde from L-glutamate
Step 1 of 2: glutamate 5-kinase (EC 2.7.2.11). Genes: proB (TW72_13115, A0A0F4PJ37), proB (TW72_12355, A0A0F4PW64)
  L-glutamate + ATP = L-glutamyl 5-phosphate + ADP [RHEA:14877]
Step 2 of 2: glutamate-5-semialdehyde dehydrogenase (EC 1.2.1.41). Genes: proA (TW72_13110, A0A0F4PUE2)
  L-glutamate 5-semialdehyde + phosphate + NADP(+) = L-glutamyl 5-phosphate + NADPH + H(+) [RHEA:19541]

Sub-pathway: L-proline from L-glutamate 5-semialdehyde
Step 1 of 1: pyrroline-5-carboxylate reductase (EC 1.5.1.2). Genes: proC (TW72_11715, A0A0F4PSD8)
  L-proline + NADP(+) = (S)-1-pyrroline-5-carboxylate + NADPH + 2 H(+) [RHEA:14109]
  L-proline + NAD(+) = (S)-1-pyrroline-5-carboxylate + NADH + 2 H(+) [RHEA:14105]
